Carbon fixation in photosynthetic organisms - Helicobacter felis
KEGG pathway hfe00710
Organism: Helicobacter felis (Prokaryotes > Bacteria > Campylobacterota > Helicobacter)
Derived from the reference map by orthology, which does not show that the pathway is active here.
Class: Metabolism > Energy metabolism

## Reductive pentose phosphate cycle (Calvin cycle) (module M00165, partly present)
1. CO2 + D-Ribulose 1,5-bisphosphate => 3-Phospho-D-glycerate. Reaction R00024. No gene is listed for this step.
2. 3-Phospho-D-glycerate => 3-Phospho-D-glyceroyl phosphate. ATP + 3-Phospho-D-glycerate <=> ADP + 3-Phospho-D-glyceroyl phosphate (R01512, EC 2.7.2.3). Catalysed by phosphoglycerate kinase: pgk (HFELIS_08120).
3. 3-Phospho-D-glyceroyl phosphate => D-Glyceraldehyde 3-phosphate. D-Glyceraldehyde 3-phosphate + Orthophosphate + NAD+ <=> 3-Phospho-D-glyceroyl phosphate + NADH + H+ (R01061, EC 1.2.1.12). Catalysed by glyceraldehyde 3-phosphate dehydrogenase (phosphorylating): gapA (HFELIS_08110).
4. D-Glyceraldehyde 3-phosphate <=> Glycerone phosphate (R01015, EC 5.3.1.1). Catalysed by triosephosphate isomerase (TIM): tpiA (HFELIS_14060).
5. D-Glyceraldehyde 3-phosphate + Glycerone phosphate => D-Fructose 1,6-bisphosphate. D-Fructose 1,6-bisphosphate <=> Glycerone phosphate + D-Glyceraldehyde 3-phosphate (R01068, EC 4.1.2.13). Catalysed by fructose-bisphosphate aldolase, class II: fba (HFELIS_11590).
6. D-Fructose 1,6-bisphosphate => D-Fructose 6-phosphate. D-Fructose 1,6-bisphosphate + H2O <=> D-Fructose 6-phosphate + Orthophosphate (R00762, EC 3.1.3.11). Catalysed by fructose-1,6-bisphosphatase I: fbp (HFELIS_14890).
7. D-Fructose 6-phosphate + D-Glyceraldehyde 3-phosphate <=> D-Erythrose 4-phosphate + D-Xylulose 5-phosphate (R01067, EC 2.2.1.1). Catalysed by transketolase: tkt (HFELIS_11290).
8. D-Erythrose 4-phosphate + Glycerone phosphate => Sedoheptulose 1,7-bisphosphate. Sedoheptulose 1,7-bisphosphate <=> Glycerone phosphate + D-Erythrose 4-phosphate (R01829, EC 4.1.2.13). Catalysed by fructose-bisphosphate aldolase, class II: fba.
9. From the product of step 7: D-Erythrose 4-phosphate + D-Fructose 6-phosphate => Sedoheptulose 7-phosphate + D-Glyceraldehyde 3-phosphate. Sedoheptulose 7-phosphate + D-Glyceraldehyde 3-phosphate <=> D-Erythrose 4-phosphate + D-Fructose 6-phosphate (R08575, EC 2.2.1.2). Catalysed by transaldolase: tal (HFELIS_11350).
10. From the product of step 8: Sedoheptulose 1,7-bisphosphate => Sedoheptulose 7-phosphate. Reaction R01845. No gene is listed for this step.
11. Sedoheptulose 7-phosphate + D-Glyceraldehyde 3-phosphate <=> D-Ribose 5-phosphate + D-Xylulose 5-phosphate (R01641, EC 2.2.1.1). Catalysed by transketolase: tkt.
12. D-Ribose 5-phosphate <=> D-Ribulose 5-phosphate (R01056, EC 5.3.1.6). Catalysed by ribose 5-phosphate isomerase B: rpiB (HFELIS_02300).
13. From the product of step 11: D-Xylulose 5-phosphate => D-Ribulose 5-phosphate. D-Ribulose 5-phosphate <=> D-Xylulose 5-phosphate (R01529, EC 5.1.3.1). Catalysed by ribulose-phosphate 3-epimerase: rep (HFELIS_14490).
14. D-Ribulose 5-phosphate => D-Ribulose 1,5-bisphosphate. Reaction R01523. No gene is listed for this step.

## Further reactions
* Phosphoenolpyruvate => Oxaloacetate. Orthophosphate + Oxaloacetate <=> H2O + Phosphoenolpyruvate + CO2 (R00345, EC 4.1.1.31). Catalysed by phosphoenolpyruvate carboxylase: ppc (HFELIS_10830).
